Clusters of the STRING functional association network
Organism: Bos taurus

Mostly uncharacterized, incl. Speriolin, and ADCK1-like domain: C14H8orf33, TMEM267, FOXH1, LRRC24, C14H8orf82, C20H5orf34, CYHR1, PPP1R16A, ADCK5, EML3, ZNF34, ZNF7, SPATC1, MROH1, C19H17orf67, ARHGAP39, ZNF250, LRRC14, JRK, GRINA, ZFR2, NKPD1, MAF1
Mostly uncharacterized, incl. Speriolin, and ADCK1-like domain: TMEM267, FOXH1, LRRC24, C14H8orf82, C20H5orf34, CYHR1, PPP1R16A, ADCK5, EML3, SPATC1, MROH1, ARHGAP39, LRRC14, GRINA, ZFR2, MAF1
Mixed, incl. Inhibitor of apoptosis-promoting Bax1, and Embryonic heart tube anterior/posterior pattern specification: FOXH1, LRRC24, C14H8orf82, CYHR1, PPP1R16A, MROH1, ARHGAP39, LRRC14, GRINA, MAF1
Mixed, incl. Inhibitor of apoptosis-promoting Bax1, and Myosin phosphatase regulator activity: CYHR1, PPP1R16A, MROH1, ARHGAP39, GRINA
KAP family P-loop domain, and Krueppel associated box: C14H8orf33, ZNF34, C19H17orf67, ZNF250, NKPD1
Mixed, incl. POT family, and PKHA4-7, PH domain: ABTB2, GALNT8, PLEKHA5, SLC15A5, OLFML2A
Mixed, incl. Erv1 / Alr family, and Glucose / Sorbosone dehydrogenase: OLFML2B, TOR3A, HHIPL2, TOR1AIP1, QSOX1
Mixed, incl. Beta-lactoglobulin, and Cadherin, C-terminal catenin-binding domain: FBXL6, CYSTM1, ZNF613, ZNF16, LOC100848610, PCDHAC2
Mostly uncharacterized, incl. Glycosyl hydrolases family 38, C-terminal beta sandwich domain, and Transcription factor II-I: RFX3, FAM155A, HIVEP2, XKRX, TMEM161B, HERC3, PDCD2, ADARB2, UNC80, ADGRD2, PAPPA2, LOC532207, CLVS2, ERICH3, LOC107132586, TMEM117, FAM155B, BCO2, LOC782254, NR6A1, SLC2A13, DCAF16, UNC79, G3N0W2_BOVIN, COL24A1, TAFA2, VWC2L, NALCN, RAP1GAP2, DNAJB14, VPS13B, FAM120B, KBTBD12, LCORL, TVP23B, ZNF777, GTF2I, OR51A8, AGTPBP1, GTF2IRD1, NAALADL2, FAM184B, ZFYVE19, FAM13A, KIAA1211, ZFAND2B, PHF24, LOC528518, TMEM11
Mostly uncharacterized, incl. Calcium ion import across plasma membrane, and Terpene catabolic process: RFX3, FAM155A, HIVEP2, XKRX, TMEM161B, ADARB2, UNC80, CLVS2, ERICH3, TMEM117, FAM155B, BCO2, SLC2A13, UNC79, COL24A1, TAFA2, VWC2L, NALCN, RAP1GAP2, VPS13B, KBTBD12, NAALADL2, ZFYVE19, KIAA1211, ZFAND2B, TMEM11
Mixed, incl. Terpene catabolic process, and Transmembrane protein 161A/B: RFX3, TMEM161B, TMEM117, BCO2, SLC2A13, COL24A1, VPS13B, KBTBD12, NAALADL2, TMEM11
Mixed, incl. Transmembrane protein 161A/B, and Vacuolar-sorting-associated 13 protein C-terminal: TMEM161B, SLC2A13, VPS13B, KBTBD12, NAALADL2
Mixed, incl. Von Willebrand factor C domain-containing protein 2-like, and AN1-like Zinc finger: FAM155A, HIVEP2, UNC80, CLVS2, FAM155B, UNC79, VWC2L, NALCN, ZFYVE19, ZFAND2B
Positive regulation of synaptic transmission, GABAergic, and Calcium ion import across plasma membrane: FAM155A, UNC80, FAM155B, UNC79, NALCN
Mixed, incl. Von Willebrand factor C domain-containing protein 2-like, and AN1-like Zinc finger: HIVEP2, CLVS2, VWC2L, ZFYVE19, ZFAND2B
Mixed, incl. Glycosyl hydrolases family 38, C-terminal beta sandwich domain, and Transcription factor II-I: HERC3, PDCD2, ADGRD2, PAPPA2, LOC532207, LOC107132586, LOC782254, NR6A1, DCAF16, G3N0W2_BOVIN, DNAJB14, FAM120B, LCORL, TVP23B, ZNF777, GTF2I, OR51A8, AGTPBP1, GTF2IRD1, FAM184B, FAM13A, PHF24, LOC528518
Mixed, incl. Transcription factor II-I, and Pappalysin-1/2: HERC3, PAPPA2, DCAF16, DNAJB14, LCORL, TVP23B, ZNF777, GTF2I, AGTPBP1, GTF2IRD1, FAM184B, FAM13A, PHF24
Transcription factor II-I, and Cytosolic aminopeptidase 1/4: DNAJB14, ZNF777, GTF2I, AGTPBP1, GTF2IRD1
Mixed, incl. Protein FAM184A/B, N-terminal, and Protein of unknown function DUF4553: HERC3, DCAF16, LCORL, FAM184B, FAM13A, PHF24
Nuclear-transcribed mRNA catabolic process, nonsense-mediated decay, and Transcription export complex: SMG6, SRRT, SMG8, MAGOH, NXT1, NXF2, THOC2, ALYREF, NCBP2, SMG5, NXF1, ACIN1, SMG9, EIF4A3, POLDIP3, SAP18, THOC1, MAGOHB, SARNP, SMG1, NXT2, UPF3A, UPF3B, UPF1, THOC5, LOC785244, F1MLM3_BOVIN, PHAX, PNN, PNRC2, PYM1, FYTTD1, THOC3, E1BEF1_BOVIN, NCBP1, LOC100299503, LOC508834, ENSBTAP00000056808, LOC112447314, RNPS1, ENSBTAP00000062065, ENSBTAP00000062736, UPF2, SMG7, DDX39B, THOC7, DDX39A, CHTOP, LOC100298838, CASC3, ENSBTAP00000072493, THOC6, ZC3H14
Mixed, incl. Glycosyl hydrolases family 38, C-terminal beta sandwich domain: LOC532207, LOC107132586, LOC782254, G3N0W2_BOVIN, OR51A8, LOC528518
Mostly uncharacterized, incl. SH3-binding 5, and Family of FAM53: GRAMD1B, SYT13, ARHGEF5, SH3BP5L, GRID2IP, TMEM130, ZFP2, MAP3K6, GPR12, FAM53B, ACTRT3, SUGP2, CFAP206, HMX2, NXPH2, TAFA1, MGC134105, LURAP1L, LRRC34, MYNN, HMX3, C18H16orf78, PRSS36, TRIQK, SYBU, ZNF672, CORO6, FAM200B, CCSER1, DEF8, EFCAB10, CNIH3, MTURN, ARHGAP10, TCF24, LMO4, SDCBP2, WSCD2, BIVM
Mostly uncharacterized, incl. SH3-binding 5, and Family of FAM53: GRAMD1B, SYT13, SH3BP5L, FAM53B, ACTRT3, CFAP206, HMX2, NXPH2, TAFA1, LURAP1L, LRRC34, MYNN, HMX3, C18H16orf78, TRIQK, SYBU, ZNF672, CCSER1, EFCAB10, CNIH3, MTURN, ARHGAP10, TCF24, LMO4, SDCBP2, WSCD2
Mostly uncharacterized, incl. SH3-binding 5, and Family of FAM53: SH3BP5L, FAM53B, ACTRT3, CFAP206, LRRC34, MYNN, C18H16orf78, TRIQK, SYBU, ZNF672, CCSER1, EFCAB10, CNIH3, TCF24
Mixed, incl. SH3-binding 5, and Cilia- and flagella-associated protein 206: SH3BP5L, CFAP206, C18H16orf78, ZNF672, CCSER1, EFCAB10, TCF24
Nuclear-transcribed mRNA catabolic process, nonsense-mediated decay, and ASAP complex: SMG6, SMG8, MAGOH, SMG5, ACIN1, SMG9, EIF4A3, SAP18, MAGOHB, SMG1, UPF3A, UPF3B, UPF1, F1MLM3_BOVIN, PNN, PNRC2, PYM1, LOC508834, ENSBTAP00000056808, LOC112447314, RNPS1, UPF2, SMG7, LOC100298838, CASC3, ENSBTAP00000072493
Mixed, incl. Family of FAM53, and Cornichon, conserved site: FAM53B, ACTRT3, LRRC34, MYNN, CNIH3
Mixed, incl. VASt domain, and GRAF family: GRAMD1B, SYT13, HMX2, NXPH2, TAFA1, HMX3, MTURN, ARHGAP10, LMO4, SDCBP2
Mixed, incl. VASt domain, and Neurexophilin: GRAMD1B, HMX2, NXPH2, HMX3, LMO4
Nuclear-transcribed mRNA catabolic process, nonsense-mediated decay: SMG6, SMG8, SMG5, SMG9, SMG1, UPF3A, UPF3B, UPF1, UPF2, SMG7
Mixed, incl. GRAF family, and Neuroblast differentiation: SYT13, TAFA1, MTURN, ARHGAP10, SDCBP2
Mostly uncharacterized, incl. Regulation of protein import, and SURP and G-patch domain-containing protein 1/2: ARHGEF5, GRID2IP, TMEM130, ZFP2, MAP3K6, GPR12, SUGP2, MGC134105, PRSS36, CORO6, FAM200B, DEF8, BIVM
Mixed, incl. Regulation of protein import, and This is a family of cysteine-rich proteins. Many members also carry a pleckstrin-homology domain,SM00233.: ARHGEF5, ZFP2, PRSS36, CORO6, DEF8, BIVM
Est1/Ebs1-like, and Double-stranded DNA helicase activity: SMG6, SMG5, SMG1, UPF1, SMG7
Mostly uncharacterized, incl. Kazal domain superfamily, and N-acetylgalactosamine 4-O-sulfotransferase activity: ADAMDEC1, FAM166A, FAM78A, MTARC2, B4GALNT3, PLXDC2, CBFA2T2, MYBPH, ANGPTL2, CORO2A, FILIP1L, TNFAIP8, TTC32, ZCCHC17, ZKSCAN7, FLVCR2, CLIP3, RASA3, DNTT, DUSP12, C12H13orf46, C15H11orf94, RARRES1, SIT1, SPINK2B, PLD5, LOC777593, MGARP, TMEM192, MGC152301, ALPK1, TEX38, CHST8, CHST9, SCAF4, AGBL2, PTER, TMA16, LOC100296105, ZNF660, PCSK5, ENSBTAP00000067486, ADAM28, TIFA, ENSBTAP00000069615, C16H1orf115, PTP4A1, ARL10, ZBTB7C, MGP, TTC38
Mostly uncharacterized, incl. Serine protease inhibitor Kazal-type 2, and N-acetylgalactosamine 4-O-sulfotransferase activity: ADAMDEC1, FAM166A, FAM78A, B4GALNT3, FILIP1L, TTC32, CLIP3, DNTT, DUSP12, C15H11orf94, RARRES1, SPINK2B, LOC777593, MGARP, TMEM192, MGC152301, TEX38, CHST8, CHST9, AGBL2, TMA16, LOC100296105, ENSBTAP00000067486, ENSBTAP00000069615, PTP4A1, ZBTB7C, MGP
Mostly uncharacterized, incl. N-acetylgalactosamine 4-O-sulfotransferase activity, and Protein FAM78: ADAMDEC1, FAM78A, B4GALNT3, FILIP1L, TTC32, CLIP3, DNTT, DUSP12, RARRES1, MGARP, TMEM192, MGC152301, CHST8, CHST9, AGBL2, TMA16, ZBTB7C, MGP
Mostly uncharacterized, incl. Protein FAM78, and Osteocalcin/matrix Gla protein: ADAMDEC1, FAM78A, FILIP1L, DNTT, DUSP12, RARRES1, MGARP, TMEM192, AGBL2, TMA16, MGP
Mixed, incl. Protein FAM78, and Osteocalcin/matrix Gla protein: ADAMDEC1, FAM78A, FILIP1L, MGARP, MGP
Mixed, incl. N-acetylgalactosamine 4-O-sulfotransferase activity, and N-acetyl-beta-glucosaminyl-glycoprotein 4-beta-N-acetylgalactosaminyltransferase activity: B4GALNT3, CLIP3, MGC152301, CHST8, CHST9, ZBTB7C
